phosphatidylglycerol biosynthesis II (non-plastidic)

Organism: Cicer arietinum ICC4958
Source: Carietinum_icc4958Cyc enzyme list, placed on PMN pathways by enzyme name (computationally predicted pathway/genome database)

Reaction steps:
[CDP-diacylglycerol biosynthesis I]
1. glycerone phosphate + NAD(P)H + H+ => sn-glycerol 3-phosphate + NAD(P)+ (EC 1.1.1.94; GLYC3PDEHYDROGBIOSYN-RXN)
   no enzyme is linked to this step in the database
2. an acyl-CoA + sn-glycerol 3-phosphate => a 2-lysophosphatidate + coenzyme A (EC 2.3.1.15; RXN-1381)
   enzyme: acyl-CoA:sn-glycerol-3-phosphate 1-O-acyltransferase, encoded by Ca_23420, Ca_24783, Ca_14952, Ca_01654, Ca_28407, Ca_02868, Ca_02993, Ca_03003, Ca_03693, Ca_09813, Ca_22364, Ca_22365, Ca_12583
3. an acyl-CoA + a 2-lysophosphatidate => a phosphatidate + coenzyme A (EC 2.3.1.51; RXN-1623)
   enzyme: acyl-CoA:1-acyl-sn-glycerol-3-phosphate 2-O-acyltransferase, encoded by Ca_00279, Ca_14532, Ca_07030, Ca_01573, Ca_15629, Ca_08668, Ca_08699, Ca_11578, Ca_18766
4. CTP + a phosphatidate + H+ => a CDP-diacylglycerol + diphosphate (EC 2.7.7.41; CDPDIGLYSYN-RXN)
   enzyme: CTP:phosphatidate cytidyltransferase, encoded by Ca_13132, Ca_02210, Ca_16448, Ca_22132
5. a CDP-diacylglycerol + sn-glycerol 3-phosphate => CMP + a phosphatidylglycerophosphate + H+ (EC 2.7.8.5; PHOSPHAGLYPSYN-RXN)
   enzyme: phosphatidylglycerophosphate synthase, encoded by Ca_05976, Ca_02038
6. a phosphatidylglycerophosphate + H2O => a phosphatidylglycerol + phosphate (EC 3.1.3.27; PGPPHOSPHA-RXN)
   enzyme: phosphatidylglycerophosphatase, encoded by Ca_13565, Ca_28480

Genes (30): Ca_23420, Ca_24783, Ca_14952, Ca_01654, Ca_28407, Ca_02868, Ca_02993, Ca_03003, Ca_03693, Ca_09813, Ca_22364, Ca_22365, Ca_12583, Ca_00279, Ca_14532, Ca_07030, Ca_01573, Ca_15629, Ca_08668, Ca_08699, Ca_11578, Ca_18766, Ca_13132, Ca_02210, Ca_16448, Ca_22132, Ca_05976, Ca_02038, Ca_13565, Ca_28480

Identifier: PWY4FS-8
Pathway class: Phosphatidylglycerol Biosynthesis
Sub-pathways: CDP-diacylglycerol biosynthesis I
Evidence in the reference record: computational

Summary (from the reference record of this pathway):
The biosynthesis of phosphatidylglycerol occurs at three subcellular locations, chloroplast, mitochondrion and ER. The chloroplastidic pathway (phosphatidylglycerol biosynthesis I (plastidic)) utilizes acyl-ACP as the acyl-donor [PMID 16774646], whereas the non-chloroplastidic pathway (depicted here) uses acyl-CoA as the acyl-donor.
